MapMan bin: RNA processing > pre-mRNA splicing > U1/U2/U4/U5-associated Sm accessory ribonucleoprotein complex > component Sm-D2
Species: Oryza brachyantha
Database: MapMan bin assignment (PLAZA 5.0)
Identifier: 16.2.2.3
Parent bin: RNA processing > pre-mRNA splicing > U1/U2/U4/U5-associated Sm accessory ribonucleoprotein complex

Genes assigned to this bin (1):
- OB01G54340
